Aromatic amino acid biosynthesis in Stutzerimonas stutzeri A1501

Genome GCF_000013785.1 (Gammaproteobacteria); 18 of 23 orthologous groups present.

- AroG1, 3-deoxy-D-arabino-heptulosonate 7-phosphate (DAHP) synthase (COG0722; EC 2.5.1.54): PST_RS06495 (WP_011912456.1, 358 aa), PST_RS10255 (WP_011913164.1, 358 aa)
  D-erythrose 4-phosphate + phosphoenolpyruvate + H2O = 7-phospho-2-dehydro-3-deoxy-D-arabino-heptonate + phosphate
- AroG2, 3-deoxy-D-arabino-heptulosonate 7-phosphate (DAHP) synthase (COG3200; EC 2.5.1.54): PST_RS12605 (WP_014597024.1, 449 aa)
  D-erythrose 4-phosphate + phosphoenolpyruvate + H2O = 7-phospho-2-dehydro-3-deoxy-D-arabino-heptonate + phosphate
- AroB, 3-dehydroquinate synthetase (COG0337; EC 4.2.3.4): PST_RS02880 (WP_011911792.1, 367 aa)
  7-phospho-2-dehydro-3-deoxy-D-arabino-heptonate = 3-dehydroquinate + phosphate
- AroQ, 3-dehydroquinate dehydratase (COG0757; EC 4.2.1.10): PST_RS16430 (WP_011914336.1, 147 aa)
  3-dehydroquinate = 3-dehydroshikimate + H2O
- AroE, Shikimate 5-dehydrogenase (COG0169; EC 1.1.1.25): PST_RS00140 (WP_013981198.1, 270 aa)
  shikimate + NADP(+) = 3-dehydroshikimate + NADPH + H(+)
- AroK, Shikimate kinase (COG0703; EC 2.7.1.71): PST_RS02875 (WP_041755271.1, 181 aa)
  shikimate + ATP = 3-phosphoshikimate + ADP + H(+)
- AroA, 5-enolpyruvylshikimate-3-phosphate synthase (COG0128; EC 2.5.1.19): PST_RS11785 (WP_085988593.1, 742 aa)
  3-phosphoshikimate + phosphoenolpyruvate = 5-O-(1-carboxyvinyl)-3-phosphoshikimate + phosphate
- AroC, Chorismate synthase (COG0082; EC 4.2.3.5): PST_RS12230 (WP_011913548.1, 363 aa)
  5-O-(1-carboxyvinyl)-3-phosphoshikimate = chorismate + phosphate
- PheA, Chorismate mutase (COG1605; EC 5.4.99.5): PST_RS11795 (WP_011913461.1, 365 aa)
  chorismate = prephenate
- PheA2, Prephenate dehydratase (COG0077; EC 4.2.1.51): PST_RS11795 (WP_011913461.1, 365 aa)
  prephenate + H(+) = 3-phenylpyruvate + CO2 + H2O
- TyrA, Prephenate dehydrogenase (COG0287; EC 1.3.1.12): PST_RS11785 (WP_085988593.1, 742 aa)
  prephenate + NAD(+) = 3-(4-hydroxyphenyl)pyruvate + CO2 + NADH
- TrpE, Anthranilate/para-aminobenzoate synthases component I (COG0147): PST_RS03795 (WP_020307794.1, 494 aa), PST_RS10280 (WP_011913169.1, 448 aa)
- PabA, Anthranilate/para-aminobenzoate synthase component II (glutamine amidotransferase) (COG0512): PST_RS03800 (WP_011911957.1, 197 aa)
- TrpD, Anthranilate phosphoribosyltransferase glycosyltransferase domain (COG0547; EC 2.4.2.18): PST_RS03805 (WP_011911958.1, 348 aa), PST_RS10040 (WP_041755479.1, 327 aa)
  N-(5-phospho-beta-D-ribosyl)anthranilate + diphosphate = 5-phospho-alpha-D-ribose 1-diphosphate + anthranilate
- TrpF, Phosphoribosylanthranilate isomerase (COG0135; EC 5.3.1.24): PST_RS09015 (WP_011912932.1, 207 aa)
  N-(5-phospho-beta-D-ribosyl)anthranilate = 1-(2-carboxyphenylamino)-1-deoxy-D-ribulose 5-phosphate
- TrpC, Indole-3-glycerol phosphate synthase (COG0134; EC 4.1.1.48): PST_RS03810 (WP_011911959.1, 278 aa)
  1-(2-carboxyphenylamino)-1-deoxy-D-ribulose 5-phosphate + H(+) = (1S,2R)-1-C-(indol-3-yl)glycerol 3-phosphate + CO2 + H2O
- TrpA, Tryptophan synthase alpha chain (COG0159; EC 4.2.1.20): PST_RS14520 (WP_011913998.1, 269 aa)
  (1S,2R)-1-C-(indol-3-yl)glycerol 3-phosphate + L-serine = D-glyceraldehyde 3-phosphate + L-tryptophan + H2O
- TrpB, Tryptophan synthase beta chain (COG0133; EC 4.2.1.20): PST_RS08825 (WP_011912898.1, 402 aa), PST_RS14515 (WP_011913997.1, 403 aa)
  (1S,2R)-1-C-(indol-3-yl)glycerol 3-phosphate + L-serine = D-glyceraldehyde 3-phosphate + L-tryptophan + H2O
Not found in this genome: AroGA (COG2876), AroD (COG0710), AroK2 (COG1685), AroH (COG4401), TrpB2 (COG1350)
